MapMan bin: Protein translocation > nucleus > nucleocytoplasmic transport > cargo receptor activities > import karyopherin (IMB4)
Species: Glycine max
Database: MapMan bin assignment (PLAZA 5.0)
Identifier: 23.5.1.2.5
Parent bin: Protein translocation > nucleus > nucleocytoplasmic transport > cargo receptor activities

Genes assigned to this bin (2):
- LOC100815107 (importin-4)
- LOC100795772 (importin-4)
